Molybdopterin biosynthesis in Shewanella oneidensis MR-1

Genome GCF_000146165.2 (Gammaproteobacteria); 12 of 12 orthologous groups present.

- ModA, ABC-type molybdate transport system, periplasmic component (COG0725): SO_RS17985 (WP_011073621.1, 261 aa), SO_RS18470 (WP_011073705.1, 276 aa), SO_RS20640 (WP_011074080.1, 263 aa)
- ModB, ABC-type molybdate transport system, permease component (COG4149): SO_RS17990 (WP_011073622.1, 245 aa), SO_RS20635 (WP_011074079.1, 226 aa)
- ModC, ABC-type molybdate transport system, ATPase component (COG4148): SO_RS17995 (WP_011073623.1, 361 aa)
- MoaA, GTP 3',8-cyclase MoaA (COG2896; EC 4.1.99.22): SO_RS20660 (WP_164925796.1, 326 aa), SO_RS21960 (WP_011074310.1, 327 aa)
  GTP + AH2 + S-adenosyl-L-methionine = (8S)-3',8-cyclo-7,8-dihydroguanosine 5'-triphosphate + 5'-deoxyadenosine + L-methionine + A + H(+)
- MoaC, Molybdenum cofactor biosynthesis enzyme MoaC (COG0315; EC 4.6.1.17): SO_RS20655 (WP_011074083.1, 159 aa)
  (8S)-3',8-cyclo-7,8-dihydroguanosine 5'-triphosphate = cyclic pyranopterin phosphate + diphosphate
- MoaE, Molybdopterin synthase catalytic subunit MoaE (COG0314; EC 2.8.1.12): SO_RS20645 (WP_011074081.1, 155 aa)
  2 [molybdopterin-synthase sulfur-carrier protein]-C-terminal-Gly-aminoethanethioate + cyclic pyranopterin phosphate + H2O = molybdopterin + 2 [molybdopterin-synthase sulfur-carrier protein]-C-terminal Gly-Gly + 2 H(+)
- MoaD, Molybdopterin synthase sulfur carrier subunit MoaD (COG1977; EC 2.8.1.12): SO_RS20650 (WP_011074082.1, 83 aa)
  2 [molybdopterin-synthase sulfur-carrier protein]-C-terminal-Gly-aminoethanethioate + cyclic pyranopterin phosphate + H2O = molybdopterin + 2 [molybdopterin-synthase sulfur-carrier protein]-C-terminal Gly-Gly + 2 H(+)
- MobA, Molybdopterin-guanine dinucleotide biosynthesis protein A (COG0746; EC 2.7.7.77): SO_RS21950 (WP_011074308.1, 197 aa)
  Mo-molybdopterin + GTP + H(+) = Mo-molybdopterin guanine dinucleotide + diphosphate
- MobB, Molybdopterin-guanine dinucleotide biosynthesis adapter protein (COG1763): SO_RS21955 (WP_011074309.1, 599 aa)
- ThiF, Molybdopterin biosynthesis adenylyltransferase (COG0476; EC 2.7.7.80): SO_RS00655 (WP_011070541.1, 253 aa), SO_RS11210 (WP_011072419.1, 300 aa)
  [molybdopterin-synthase sulfur-carrier protein]-C-terminal Gly-Gly + ATP + H(+) = [molybdopterin-synthase sulfur-carrier protein]-C-terminal Gly-Gly-AMP + diphosphate
- MoeA, Molybdopterin Mo-transferase (COG0303; EC 2.10.1.1): SO_RS00660 (WP_011070542.1, 417 aa), SO_RS21955 (WP_011074309.1, 599 aa)
  adenylyl-molybdopterin + molybdate = Mo-molybdopterin + AMP + H(+)
- MoaB, Molybdopterin adenylyltransferase MoaB/MogA (COG0521; EC 2.7.7.75): SO_RS00330 (WP_011070478.1, 177 aa)
  molybdopterin + ATP + H(+) = adenylyl-molybdopterin + diphosphate
